Organism: Conexivisphaera calida. Proteins placed by automatic annotation (unreviewed entries).

Sub-pathway: thiamine diphosphate from thiamine phosphate
Step 1 of 1: thiamine-phosphate kinase (EC 2.7.4.16). Genes: thiL (NAS2_0018, A0A4P2VDG8)
  thiamine phosphate + ATP = thiamine diphosphate + ADP [RHEA:15913]

Not placed at a step:
Member: tRNA uracil 4-sulfurtransferase (EC 2.8.1.4). Genes: thiI (NAS2_1489, A0A4P2VE41)
  [ThiI sulfur-carrier protein]-S-sulfanyl-L-cysteine + a uridine in tRNA + 2 reduced [2Fe-2S]-[ferredoxin] + ATP + H(+) = [ThiI sulfur-carrier protein]-L-cysteine + a 4-thiouridine in tRNA + 2 oxidized [2Fe-2S]-[ferredoxin] + AMP + diphosphate [RHEA:24176]
  [ThiS sulfur-carrier protein]-C-terminal Gly-Gly-AMP + S-sulfanyl-L-cysteinyl-[cysteine desulfurase] + AH2 = [ThiS sulfur-carrier protein]-C-terminal-Gly-aminoethanethioate + L-cysteinyl-[cysteine desulfurase] + A + AMP + 2 H(+) [RHEA:43340]
Member: sulfide-dependent adenosine diphosphate thiazole synthase (EC 2.4.2.59). Genes: thi4 (NAS2_0821, A0A4V0P1M2)
  hydrogen sulfide + glycine + NAD(+) = ADP-5-ethyl-4-methylthiazole-2-carboxylate + nicotinamide + 3 H2O + H(+) [RHEA:55704]

Pathway: thiamine diphosphate biosynthesis (cofactor biosynthesis) in Conexivisphaera calida.
